L-lysine biosynthesis via DAP pathway in Tuber melanosporum Mel28

Class: Amino-acid biosynthesis. Proteins placed by automatic annotation (unreviewed entries).

Sub-pathway: (S)-tetrahydrodipicolinate from L-aspartate
Step 2 of 4: aspartate-semialdehyde dehydrogenase (EC 1.2.1.11). Genes: GSTUM_00010677001 (D5GMF0)
  L-aspartate 4-semialdehyde + phosphate + NADP(+) = 4-phospho-L-aspartate + NADPH + H(+) [RHEA:24284]
